One subsystem of ecModel_batch_improved (Yeast-Species-GEMs, ec_Komagataella_pastoris_GEM), a genome-scale metabolic model of Komagataella phaffii GS115: 923 reactions and 246 genes (part 4 of 6).

reaction | equation | compartment | EC | gene rule | PMID
phosphatidyl-N,N-dimethylethanolamine methyltransferase (1-16:1, 2-16:1), ER membrane (No1) | S-adenosyl-L-methionine [endoplasmic reticulum membrane] + phosphatidyl-N,N-dimethylethanolamine (1-16:1, 2-16:1) [endoplasmic reticulum membrane] + 1.3623e-06 prot_C4R5S7 [cytoplasm] → H+ [endoplasmic reticulum membrane] + S-adenosyl-L-homocysteine [endoplasmic reticulum membrane] + phosphatidylcholine (1-16:1, 2-16:1) [endoplasmic reticulum membrane] | several | - | PAS_chr3_0859 | -
PE methyltransferase (1-16:1, 2-16:1), ER membrane (No2) | 1.3623e-06 prot_C4R5S7 [cytoplasm] + pmet_r_2489 [endoplasmic reticulum membrane] → H+ [endoplasmic reticulum membrane] + S-adenosyl-L-homocysteine [endoplasmic reticulum membrane] + phosphatidyl-N-methylethanolamine (1-16:1, 2-16:1) [endoplasmic reticulum membrane] | several | - | PAS_chr3_0859 | -
cholinephosphotransferase (1-16:1, 2-16:1), ER membrane | diglyceride (1-16:1, 2-16:1) + CDP-choline → H+ + CMP + phosphatidylcholine (1-16:1, 2-16:1) | endoplasmic reticulum membrane | 2.7.8.1, 2.7.8.2 | PAS_chr2-2_0357 | -
1-acyl-sn-glycerol-3-phosphate acyltransferase (1-16:1, 2-18:1), ER membrane (arm) | oleoyl-CoA + 1-acyl-sn-glycerol 3-phosphate (16:1) → pmet_r_2335 | endoplasmic reticulum membrane | - | PAS_chr1-3_0156 or PAS_chr3_0271 | -
1-acyl-sn-glycerol-3-phosphate acyltransferase (1-16:1, 2-18:1), ER membrane (No1) | 0.0037037 prot_C4QVE4 [cytoplasm] + pmet_r_2335 [endoplasmic reticulum membrane] → CoA [endoplasmic reticulum membrane] + phosphatidate (1-16:1, 2-18:1) [endoplasmic reticulum membrane] | several | - | PAS_chr1-3_0156 | -
1-acyl-sn-glycerol-3-phosphate acyltransferase (1-16:1, 2-18:1), ER membrane (No2) | 0.0037037 prot_C4R424 [cytoplasm] + pmet_r_2335 [endoplasmic reticulum membrane] → CoA [endoplasmic reticulum membrane] + phosphatidate (1-16:1, 2-18:1) [endoplasmic reticulum membrane] | several | - | PAS_chr3_0271 | -
glycerol-3-phosphate acyltransferase (18:1), ER membrane | oleoyl-CoA + glycerol 3-phosphate → CoA + 1-acyl-sn-glycerol 3-phosphate (18:1) | endoplasmic reticulum membrane | 2.3.1.15, 2.3.1.42 | PAS_chr3_0073 or PAS_chr1-3_0081 | -
1-acyl-sn-glycerol-3-phosphate acyltransferase (1-18:1, 2-16:1), ER membrane | palmitoleoyl-CoA(4-) + 1-acyl-sn-glycerol 3-phosphate (18:1) → CoA + phosphatidate (1-18:1, 2-16:1) | endoplasmic reticulum membrane | 2.3.1.23, 2.3.1.51 | PAS_chr3_0271 | -
1-acyl-sn-glycerol-3-phosphate acyltransferase (1-18:1, 2-18:1), ER membrane (arm) | oleoyl-CoA + 1-acyl-sn-glycerol 3-phosphate (18:1) → pmet_r_2339 | endoplasmic reticulum membrane | - | PAS_chr1-3_0156 or PAS_chr3_0271 | -
1-acyl-sn-glycerol-3-phosphate acyltransferase (1-18:1, 2-18:1), ER membrane (No1) | 0.0037037 prot_C4QVE4 [cytoplasm] + pmet_r_2339 [endoplasmic reticulum membrane] → CoA [endoplasmic reticulum membrane] + phosphatidate (1-18:1, 2-18:1) [endoplasmic reticulum membrane] | several | - | PAS_chr1-3_0156 | -
1-acyl-sn-glycerol-3-phosphate acyltransferase (1-18:1, 2-18:1), ER membrane (No2) | 0.0037037 prot_C4R424 [cytoplasm] + pmet_r_2339 [endoplasmic reticulum membrane] → CoA [endoplasmic reticulum membrane] + phosphatidate (1-18:1, 2-18:1) [endoplasmic reticulum membrane] | several | - | PAS_chr3_0271 | -
dihydroxyacetone phosphate acyltransferase (16:1), ER membrane | palmitoleoyl-CoA(4-) + dihydroxyacetone phosphate → CoA + acylglycerone phosphate (16:1) | endoplasmic reticulum membrane | 2.3.1.15, 2.3.1.42 | PAS_chr3_0073 or PAS_chr1-3_0081 | -
dihydroxyacetone phosphate acyltransferase (18:1), ER membrane | oleoyl-CoA + dihydroxyacetone phosphate → CoA + acylglycerone phosphate (18:1) | endoplasmic reticulum membrane | 2.3.1.15, 2.3.1.42 | PAS_chr3_0073 or PAS_chr1-3_0081 | -
glycerol-3-phosphate acyltransferase (16:0), lipid particle | glycerol 3-phosphate + palmitoyl-CoA → CoA + 1-acyl-sn-glycerol 3-phosphate (16:0) | lipid particle | 2.3.1.15, 2.3.1.42 | PAS_chr3_0073 or PAS_chr1-3_0081 | -
1-acyl-sn-glycerol-3-phosphate acyltransferase (1-16:0, 2-18:1), lipid particle (arm) | oleoyl-CoA + 1-acyl-sn-glycerol 3-phosphate (16:0) → pmet_r_2340 | lipid particle | - | PAS_chr1-3_0156 or PAS_chr2-1_0466 | -
1-acyl-sn-glycerol-3-phosphate acyltransferase (1-16:0, 2-18:1), lipid particle (No1) | 0.0037037 prot_C4QVE4 [cytoplasm] + pmet_r_2340 [lipid particle] → CoA [lipid particle] + phosphatidate (1-16:0, 2-18:1) [lipid particle] | several | - | PAS_chr1-3_0156 | -
1-acyl-sn-glycerol-3-phosphate acyltransferase (1-16:0, 2-18:1), lipid particle (No2) | pmet_r_2340 [lipid particle] + 4.3862e-09 prot_C4R0S0 [cytoplasm] → CoA [lipid particle] + phosphatidate (1-16:0, 2-18:1) [lipid particle] | several | - | PAS_chr2-1_0466 | -
glycerol-3-phosphate acyltransferase (16:1), lipid particle | glycerol 3-phosphate + palmitoleoyl-CoA(4-) → CoA + 1-acyl-sn-glycerol 3-phosphate (16:1) | lipid particle | 2.3.1.15, 2.3.1.42 | PAS_chr3_0073 or PAS_chr1-3_0081 | -
1-acyl-sn-glycerol-3-phosphate acyltransferase (1-16:1, 2-18:1), lipid particle (arm) | oleoyl-CoA + 1-acyl-sn-glycerol 3-phosphate (16:1) → pmet_r_2341 | lipid particle | - | PAS_chr1-3_0156 or PAS_chr2-1_0466 | -
1-acyl-sn-glycerol-3-phosphate acyltransferase (1-16:1, 2-18:1), lipid particle (No1) | 0.0037037 prot_C4QVE4 [cytoplasm] + pmet_r_2341 [lipid particle] → CoA [lipid particle] + phosphatidate (1-16:1, 2-18:1) [lipid particle] | several | - | PAS_chr1-3_0156 | -
1-acyl-sn-glycerol-3-phosphate acyltransferase (1-16:1, 2-18:1), lipid particle (No2) | 4.3862e-09 prot_C4R0S0 [cytoplasm] + pmet_r_2341 [lipid particle] → CoA [lipid particle] + phosphatidate (1-16:1, 2-18:1) [lipid particle] | several | - | PAS_chr2-1_0466 | -
glycerol-3-phosphate acyltransferase (18:0), lipid particle | glycerol 3-phosphate + stearoyl-CoA → CoA + 1-acyl-sn-glycerol 3-phosphate (18:0) | lipid particle | 2.3.1.15, 2.3.1.42 | PAS_chr3_0073 or PAS_chr1-3_0081 | -
1-acyl-sn-glycerol-3-phosphate acyltransferase (1-18:0, 2-18:1), lipid particle (arm) | oleoyl-CoA + 1-acyl-sn-glycerol 3-phosphate (18:0) → pmet_r_2342 | lipid particle | - | PAS_chr1-3_0156 or PAS_chr2-1_0466 | -
1-acyl-sn-glycerol-3-phosphate acyltransferase (1-18:0, 2-18:1), lipid particle (No1) | 0.0037037 prot_C4QVE4 [cytoplasm] + pmet_r_2342 [lipid particle] → CoA [lipid particle] + phosphatidate (1-18:0, 2-18:1) [lipid particle] | several | - | PAS_chr1-3_0156 | -
1-acyl-sn-glycerol-3-phosphate acyltransferase (1-18:0, 2-18:1), lipid particle (No2) | 4.3862e-09 prot_C4R0S0 [cytoplasm] + pmet_r_2342 [lipid particle] → CoA [lipid particle] + phosphatidate (1-18:0, 2-18:1) [lipid particle] | several | - | PAS_chr2-1_0466 | -
glycerol-3-phosphate acyltransferase (18:1), lipid particle | glycerol 3-phosphate + oleoyl-CoA → CoA + 1-acyl-sn-glycerol 3-phosphate (18:1) | lipid particle | 2.3.1.15, 2.3.1.42 | PAS_chr3_0073 or PAS_chr1-3_0081 | -
1-acyl-sn-glycerol-3-phosphate acyltransferase (1-18:1, 2-18:1), lipid particle (arm) | oleoyl-CoA + 1-acyl-sn-glycerol 3-phosphate (18:1) → pmet_r_2343 | lipid particle | - | PAS_chr1-3_0156 or PAS_chr2-1_0466 | -
1-acyl-sn-glycerol-3-phosphate acyltransferase (1-18:1, 2-18:1), lipid particle (No1) | 0.0037037 prot_C4QVE4 [cytoplasm] + pmet_r_2343 [lipid particle] → CoA [lipid particle] + phosphatidate (1-18:1, 2-18:1) [lipid particle] | several | - | PAS_chr1-3_0156 | -
1-acyl-sn-glycerol-3-phosphate acyltransferase (1-18:1, 2-18:1), lipid particle (No2) | 4.3862e-09 prot_C4R0S0 [cytoplasm] + pmet_r_2343 [lipid particle] → CoA [lipid particle] + phosphatidate (1-18:1, 2-18:1) [lipid particle] | several | - | PAS_chr2-1_0466 | -
dihydroxyacetone phosphate acyltransferase (16:0), lipid particle | dihydroxyacetone phosphate + palmitoyl-CoA → CoA + acylglycerone phosphate (16:0) | lipid particle | 2.3.1.15, 2.3.1.42 | PAS_chr3_0073 or PAS_chr1-3_0081 | -
dihydroxyacetone phosphate acyltransferase (16:1), lipid particle | dihydroxyacetone phosphate + palmitoleoyl-CoA(4-) → CoA + acylglycerone phosphate (16:1) | lipid particle | 2.3.1.15, 2.3.1.42 | PAS_chr3_0073 or PAS_chr1-3_0081 | -
dihydroxyacetone phosphate acyltransferase (18:0), lipid particle | dihydroxyacetone phosphate + stearoyl-CoA → CoA + acylglycerone phosphate (18:0) | lipid particle | 2.3.1.15, 2.3.1.42 | PAS_chr3_0073 or PAS_chr1-3_0081 | -
dihydroxyacetone phosphate acyltransferase (18:1), lipid particle | dihydroxyacetone phosphate + oleoyl-CoA → CoA + acylglycerone phosphate (18:1) | lipid particle | 2.3.1.15, 2.3.1.42 | PAS_chr3_0073 or PAS_chr1-3_0081 | -
DGPP phosphatase (1-16:0, 2-16:1), vacuolar membrane | H2O + 1,2-diacylglycerol 3-diphosphate (1-16:0, 2-16:1) → phosphatidate (1-16:0, 2-16:1) + phosphate + H+ | vacuolar membrane | 3.1.3.4, 3.1.3.81 | PAS_chr3_0198 or Komagataella_pastoris@Seq_2632 | -
PA phosphatase (1-16:0, 2-16:1), vacuolar membrane | phosphatidate (1-16:0, 2-16:1) + H2O → phosphate + diglyceride (1-16:0, 2-16:1) | vacuolar membrane | 3.1.3.4, 3.1.3.81 | PAS_chr3_0198 or Komagataella_pastoris@Seq_2632 | -
DGPP phosphatase (1-16:1, 2-16:1), vacuolar membrane | H2O + 1,2-diacylglycerol 3-diphosphate (1-16:1, 2-16:1) → phosphate + phosphatidate (1-16:1, 2-16:1) + H+ | vacuolar membrane | 3.1.3.4, 3.1.3.81 | PAS_chr3_0198 or Komagataella_pastoris@Seq_2632 | -
PA phosphatase (1-16:1, 2-16:1), vacuolar membrane | H2O + phosphatidate (1-16:1, 2-16:1) → phosphate + diglyceride (1-16:1, 2-16:1) | vacuolar membrane | 3.1.3.4, 3.1.3.81 | PAS_chr3_0198 or Komagataella_pastoris@Seq_2632 | -
DGPP phosphatase (1-18:0, 2-16:1), vacuolar membrane | H2O + 1,2-diacylglycerol 3-diphosphate (1-18:0, 2-16:1) → phosphate + phosphatidate (1-18:0, 2-16:1) + H+ | vacuolar membrane | 3.1.3.4, 3.1.3.81 | PAS_chr3_0198 or Komagataella_pastoris@Seq_2632 | -
PA phosphatase (1-18:0, 2-16:1), vacuolar membrane | H2O + phosphatidate (1-18:0, 2-16:1) → phosphate + diglyceride (1-18:0, 2-16:1) | vacuolar membrane | 3.1.3.4, 3.1.3.81 | PAS_chr3_0198 or Komagataella_pastoris@Seq_2632 | -
DGPP phosphatase (1-18:1, 2-16:1), vacuolar membrane | H2O + 1,2-diacylglycerol 3-diphosphate (1-18:1, 2-16:1) → phosphate + phosphatidate (1-18:1, 2-16:1) + H+ | vacuolar membrane | 3.1.3.4, 3.1.3.81 | PAS_chr3_0198 or Komagataella_pastoris@Seq_2632 | -
PA phosphatase (1-18:1, 2-16:1), vacuolar membrane | H2O + phosphatidate (1-18:1, 2-16:1) → phosphate + diglyceride (1-18:1, 2-16:1) | vacuolar membrane | 3.1.3.4, 3.1.3.81 | PAS_chr3_0198 or Komagataella_pastoris@Seq_2632 | -
DGPP phosphatase (1-16:0, 2-18:1), vacuolar membrane | H2O + 1,2-diacylglycerol 3-diphosphate (1-16:0, 2-18:1) → phosphate + phosphatidate (1-16:0, 2-18:1) + H+ | vacuolar membrane | 3.1.3.4, 3.1.3.81 | PAS_chr3_0198 or Komagataella_pastoris@Seq_2632 | -
PA phosphatase (1-16:0, 2-18:1), vacuolar membrane | H2O + phosphatidate (1-16:0, 2-18:1) → phosphate + diglyceride (1-16:0, 2-18:1) | vacuolar membrane | 3.1.3.4, 3.1.3.81 | PAS_chr3_0198 or Komagataella_pastoris@Seq_2632 | -
DGPP phosphatase (1-16:1, 2-18:1), vacuolar membrane | H2O + 1,2-diacylglycerol 3-diphosphate (1-16:1, 2-18:1) → phosphate + phosphatidate (1-16:1, 2-18:1) + H+ | vacuolar membrane | 3.1.3.4, 3.1.3.81 | PAS_chr3_0198 or Komagataella_pastoris@Seq_2632 | -
PA phosphatase (1-16:1, 2-18:1), vacuolar membrane | H2O + phosphatidate (1-16:1, 2-18:1) → phosphate + diglyceride (1-16:1, 2-18:1) | vacuolar membrane | 3.1.3.4, 3.1.3.81 | PAS_chr3_0198 or Komagataella_pastoris@Seq_2632 | -
DGPP phosphatase (1-18:0, 2-18:1), vacuolar membrane | H2O + 1,2-diacylglycerol 3-diphosphate (1-18:0, 2-18:1) → phosphate + phosphatidate (1-18:0, 2-18:1) + H+ | vacuolar membrane | 3.1.3.4, 3.1.3.81 | PAS_chr3_0198 or Komagataella_pastoris@Seq_2632 | -
PA phosphatase (1-18:0, 2-18:1), vacuolar membrane | H2O + phosphatidate (1-18:0, 2-18:1) → phosphate + diglyceride (1-18:0, 2-18:1) | vacuolar membrane | 3.1.3.4, 3.1.3.81 | PAS_chr3_0198 or Komagataella_pastoris@Seq_2632 | -
DGPP phosphatase (1-18:1, 2-18:1), vacuolar membrane | H2O + 1,2-diacylglycerol 3-diphosphate (1-18:1, 2-18:1) → phosphate + phosphatidate (1-18:1, 2-18:1) + H+ | vacuolar membrane | 3.1.3.4, 3.1.3.81 | PAS_chr3_0198 or Komagataella_pastoris@Seq_2632 | -
PA phosphatase (1-18:1, 2-18:1), vacuolar membrane | H2O + phosphatidate (1-18:1, 2-18:1) → phosphate + diglyceride (1-18:1, 2-18:1) | vacuolar membrane | 3.1.3.4, 3.1.3.81 | PAS_chr3_0198 or Komagataella_pastoris@Seq_2632 | -
lysoPA phosphatase (16:0), vacuolar membrane | H2O + 1-acyl-sn-glycerol 3-phosphate (16:0) → phosphate + 1-monoglyceride (16:0) | vacuolar membrane | 3.1.3.4, 3.1.3.81 | PAS_chr3_0198 or Komagataella_pastoris@Seq_2632 | -
lysoPA phosphatase (16:1), vacuolar membrane | H2O + 1-acyl-sn-glycerol 3-phosphate (16:1) → phosphate + 1-monoglyceride (16:1) | vacuolar membrane | 3.1.3.4, 3.1.3.81 | PAS_chr3_0198 or Komagataella_pastoris@Seq_2632 | -
lysoPA phosphatase (18:0), vacuolar membrane | H2O + 1-acyl-sn-glycerol 3-phosphate (18:0) → phosphate + 1-monoglyceride (18:0) | vacuolar membrane | 3.1.3.4, 3.1.3.81 | PAS_chr3_0198 or Komagataella_pastoris@Seq_2632 | -
lysoPA phosphatase (18:1), vacuolar membrane | H2O + 1-acyl-sn-glycerol 3-phosphate (18:1) → phosphate + 1-monoglyceride (18:1) | vacuolar membrane | 3.1.3.4, 3.1.3.81 | PAS_chr3_0198 or Komagataella_pastoris@Seq_2632 | -
2-deoxy-D-arabino-heptulosonate 7-phosphate synthetase (arm) | D-erythrose 4-phosphate + H2O + phosphoenolpyruvate → pmet_r_0020 | mitochondrion | - | PAS_chr3_0936 or PAS_chr1-4_0218 | -
2-deoxy-D-arabino-heptulosonate 7-phosphate synthetase (No1) | pmet_r_0020 [mitochondrion] + 2.2769e-06 prot_C4R611 [cytoplasm] → 7-phospho-2-dehydro-3-deoxy-D-arabino-heptonic acid [mitochondrion] + phosphate [mitochondrion] | several | - | PAS_chr3_0936 | -
2-deoxy-D-arabino-heptulosonate 7-phosphate synthetase (No2) | pmet_r_0020 [mitochondrion] + 2.2769e-06 prot_C4QXT0 [cytoplasm] → 7-phospho-2-dehydro-3-deoxy-D-arabino-heptonic acid [mitochondrion] + phosphate [mitochondrion] | several | - | PAS_chr1-4_0218 | -
2-hexaprenyl-6-methoxyphenol monooxygenase (No1) | 2-hexaprenyl-6-methoxyphenol [mitochondrion] + oxygen [mitochondrion] + 2.9869e-08 prot_C4QWB1 [cytoplasm] + 2.9869e-08 prot_C4QYD1 [cytoplasm] + 2.9869e-08 prot_C4QYX6 [cytoplasm] + 2.9869e-08 prot_C4R1P4 [cytoplasm] + 2.9869e-08 prot_C4R280 [cytoplasm] + 2.9869e-08 prot_C4R3R0 [cytoplasm] + 2.9869e-08 prot_C4R5D8 [cytoplasm] → 2-hexaprenyl-6-methoxy-1,4-benzoquinone [mitochondrion] + H2O [mitochondrion] | several | - | PAS_chr3_0725 and PAS_chr1-4_0692 and PAS_chr2-2_0303 and PAS_chr1-4_0406 and PAS_chr2-1_0763 and PAS_chr3_0169 and PAS_chr1-1_0169 | -
2-hexaprenyl-6-methoxy-1,4-benzoquinone methyltransferase (No1) | 2-hexaprenyl-6-methoxy-1,4-benzoquinone [mitochondrion] + S-adenosyl-L-methionine [mitochondrion] + 1.3623e-06 prot_C4QWB1 [cytoplasm] + 1.3623e-06 prot_C4QYD1 [cytoplasm] + 1.3623e-06 prot_C4QYX6 [cytoplasm] + 1.3623e-06 prot_C4R1P4 [cytoplasm] + 1.3623e-06 prot_C4R280 [cytoplasm] + 1.3623e-06 prot_C4R3R0 [cytoplasm] + 1.3623e-06 prot_C4R5D8 [cytoplasm] → 2-hexaprenyl-6-methoxy-3-methyl-1,4-benzoquinone [mitochondrion] + H+ [mitochondrion] + S-adenosyl-L-homocysteine [mitochondrion] | several | - | PAS_chr3_0725 and PAS_chr1-4_0692 and PAS_chr2-2_0303 and PAS_chr1-4_0406 and PAS_chr2-1_0763 and PAS_chr3_0169 and PAS_chr1-1_0169 | -
quinone oxidoreductase (No1) | 2-hexaprenyl-6-methoxy-3-methyl-1,4-benzoquinone [mitochondrion] + H+ [mitochondrion] + NADH [mitochondrion] + oxygen [mitochondrion] + 1.4029e-07 prot_C4QWB1 [cytoplasm] + 1.4029e-07 prot_C4QYD1 [cytoplasm] + 1.4029e-07 prot_C4QYX6 [cytoplasm] + 1.4029e-07 prot_C4R1P4 [cytoplasm] + 1.4029e-07 prot_C4R280 [cytoplasm] + 1.4029e-07 prot_C4R3R0 [cytoplasm] + 1.4029e-07 prot_C4R5D8 [cytoplasm] → 2-hexaprenyl-5-hydroxy-6-methoxy-3-methyl-1,4-benzoquinone [mitochondrion] + H2O [mitochondrion] + NAD [mitochondrion] | several | - | PAS_chr3_0725 and PAS_chr1-4_0692 and PAS_chr2-2_0303 and PAS_chr1-4_0406 and PAS_chr2-1_0763 and PAS_chr3_0169 and PAS_chr1-1_0169 | -
hexaprenyldihydroxybenzoate methyltransferase (No1) | 2-hexaprenyl-5-hydroxy-6-methoxy-3-methyl-1,4-benzoquinone [mitochondrion] + H+ [mitochondrion] + S-adenosyl-L-methionine [mitochondrion] + 1.3623e-06 prot_C4QWB1 [cytoplasm] + 1.3623e-06 prot_C4QYD1 [cytoplasm] + 1.3623e-06 prot_C4QYX6 [cytoplasm] + 1.3623e-06 prot_C4R1P4 [cytoplasm] + 1.3623e-06 prot_C4R280 [cytoplasm] + 1.3623e-06 prot_C4R3R0 [cytoplasm] + 1.3623e-06 prot_C4R5D8 [cytoplasm] → S-adenosyl-L-homocysteine [mitochondrion] + ubiquinol-6 [mitochondrion] | several | - | PAS_chr3_0725 and PAS_chr1-4_0692 and PAS_chr2-2_0303 and PAS_chr1-4_0406 and PAS_chr2-1_0763 and PAS_chr3_0169 and PAS_chr1-1_0169 | -
acetolactate synthase (arm) | H+ + 2 pyruvate → pmet_r_0097 | mitochondrion | - | (PAS_chr2-1_0864 and PAS_chr4_0228) or PAS_chr4_0228 | -
acetolactate synthase (No1) | 4.5914e-06 prot_C4R141 [cytoplasm] + 4.5914e-06 prot_C4R783 [cytoplasm] + pmet_r_0097 [mitochondrion] → 2-acetyllactic acid [mitochondrion] + CO2 [mitochondrion] | several | - | PAS_chr2-1_0864 and PAS_chr4_0228 | -
acetohydroxy acid isomeroreductase (No1) | 2-acetyllactic acid [mitochondrion] + H+ [mitochondrion] + NADPH [mitochondrion] + 0.00028345 prot_C4QX36 [cytoplasm] → (R)-2,3-dihydroxy-3-methylbutanoate [mitochondrion] + NADP(+) [mitochondrion] | several | - | PAS_chr1-1_0432 | -
dihydroxy-acid dehydratase (2,3-dihydroxy-3-methylbutanoate) | (R)-2,3-dihydroxy-3-methylbutanoate → 3-methyl-2-oxobutanoate + H2O | mitochondrion | 4.2.1.9 | PAS_chr1-4_0458 | -
acetolactate synthase (No2) | 4.5914e-06 prot_C4R783 [cytoplasm] + pmet_r_0097 [mitochondrion] → 2-acetyllactic acid [mitochondrion] + CO2 [mitochondrion] | several | - | PAS_chr4_0228 | -
acetyl-CoA synthetase nuclear (arm) | acetate + ATP + CoA → pmet_r_0114 | nucleus | - | PAS_chr3_0403 or PAS_chr2-1_0767 | -
acetyl-CoA synthetase nuclear (No1) | 2.9551e-08 prot_C4R4G6 [cytoplasm] + pmet_r_0114 [nucleus] → acetyl-CoA [nucleus] + AMP [nucleus] + diphosphate [nucleus] | several | - | PAS_chr3_0403 | -
acetyl-CoA synthetase nuclear (No2) | 2.9551e-08 prot_C4R1P7 [cytoplasm] + pmet_r_0114 [nucleus] → acetyl-CoA [nucleus] + AMP [nucleus] + diphosphate [nucleus] | several | - | PAS_chr2-1_0767 | -
adenylate kinase (arm) | AMP + ATP → pmet_r_0148 | cytoplasm | - | PAS_chr2-1_0493 or PAS_chr3_0257 | -
adenylate kinase (No1) | pmet_r_0148 + 3.1584e-07 prot_C4R0V0 → 2 ADP | cytoplasm | - | PAS_chr2-1_0493 | -
adenylate kinase (No2) | pmet_r_0148 + 3.1584e-07 prot_C4R408 → 2 ADP | cytoplasm | - | PAS_chr3_0257 | -
adenylate kinase (No1) | AMP [mitochondrion] + ATP [mitochondrion] + 2.3742e-06 prot_C4QZP1 [cytoplasm] → 2 ADP [mitochondrion] | several | - | PAS_chr2-1_0111 | -
adenylate kinase (GTP) (No1) | AMP [mitochondrion] + GTP [mitochondrion] + 2.3742e-06 prot_C4QZP1 [cytoplasm] → ADP [mitochondrion] + GDP [mitochondrion] | several | - | PAS_chr2-1_0111 | -
aldehyde dehydrogenase (2-phenylethanol, NAD) (arm) | H+ + NADH + phenylacetaldehyde → pmet_r_0169 | cytoplasm | - | PAS_chr2-1_0472 or PAS_chr3_1028 | -
aldehyde dehydrogenase (2-phenylethanol, NAD) (No1) | 8.0515e-06 prot_C4R0S8 + pmet_r_0169 → 2-phenylethanol + NAD | cytoplasm | - | PAS_chr2-1_0472 | -
aldehyde dehydrogenase (2-phenylethanol, NAD) (No2) | 8.0515e-06 prot_C4R6A5 + pmet_r_0169 → 2-phenylethanol + NAD | cytoplasm | - | PAS_chr3_1028 | -
formaldehyde dehydrogenase (No1) | formaldehyde + glutathione + NAD + 0.0010404 prot_C4R6A5 → H+ + NADH + S-formylglutathione | cytoplasm | - | PAS_chr3_1028 | -
glucan 1,4-alpha-glucosidase (No1) | glycogen + H2O + 1.0808e-07 prot_C4R1U8 → D-glucose | cytoplasm | - | PAS_chr2-2_0437 | -
hexokinase (D-glucose:ATP) (arm) | ATP + D-glucose → pmet_r_0534 | cytoplasm | - | PAS_chr4_0624 or PAS_chr1-4_0561 | -
hexokinase (D-glucose:ATP) (No1) | pmet_r_0534 + 1.8618e-07 prot_C4R8F9 → ADP + D-glucose 6-phosphate + H+ | cytoplasm | - | PAS_chr4_0624 | -
hexokinase (D-glucose:ATP) (No2) | 1.8618e-07 prot_C4QYU3 + pmet_r_0534 → ADP + D-glucose 6-phosphate + H+ | cytoplasm | - | PAS_chr1-4_0561 | -
glutamate-5-semialdehyde dehydrogenase (No1) | H+ + L-gamma-glutamyl phosphate + NADPH + 3.1271e-06 prot_C4R8J8 → L-glutamic 5-semialdehyde + NADP(+) + phosphate | cytoplasm | - | PAS_chr4_0665 | -
glycerol-3-phosphate dehydrogenase (fad) (No1) | FAD [mitochondrion] + glycerol 3-phosphate [mitochondrion] + 8.3417e-06 prot_C4R4Z1 [cytoplasm] → dihydroxyacetone phosphate [mitochondrion] + FADH2 [mitochondrion] | several | - | PAS_chr3_0579 | -
glycogen phosphorylase (No1) | glycogen + phosphate + 5.5006e-06 prot_C4QZV6 → D-glucose 1-phosphate | cytoplasm | - | PAS_chr2-1_0173 | -
hexokinase (D-fructose:ATP) (No1) | ATP + D-fructose + 3.1222e-08 prot_C4QYU3 → ADP + D-fructose 6-phosphate + H+ | cytoplasm | - | PAS_chr1-4_0561 | -
hexokinase (D-mannose:ATP) (No1) | ATP + D-mannose + 1.8618e-07 prot_C4QYU3 → ADP + D-mannose 6-phosphate + H+ | cytoplasm | - | PAS_chr1-4_0561 | -
isocitrate dehydrogenase (NADP+), peroxisomal (arm) | isocitrate + NADP(+) → pmet_r_0661 | peroxisome | - | PAS_chr1-1_0233 or PAS_chr2-1_0580 | -
isocitrate dehydrogenase (NADP+), peroxisomal (No1) | 1.0893e-06 prot_C4QWH9 [cytoplasm] + pmet_r_0661 [peroxisome] → 2-oxoglutarate [peroxisome] + CO2 [peroxisome] + NADPH [peroxisome] | several | - | PAS_chr1-1_0233 | -
aspartate transaminase (No1) | 2-oxoglutarate [peroxisome] + L-aspartate [peroxisome] + 5.2411e-07 prot_C4R862 [cytoplasm] → L-glutamate [peroxisome] + oxaloacetate [peroxisome] | several | - | PAS_chr4_0974 | -
tyrosine transaminase (No1) | 3-(4-hydroxyphenyl)pyruvate [peroxisome] + L-glutamate [peroxisome] + 4.1459e-07 prot_C4R862 [cytoplasm] → 2-oxoglutarate [peroxisome] + L-tyrosine [peroxisome] | several | - | PAS_chr4_0974 | -
L-erythro-4-hydroxyglutamate:2-oxoglutarate aminotransferase (No1) | 2-oxoglutarate [peroxisome] + erythro-4-hydroxy-L-glutamic acid [peroxisome] + 8.6266e-07 prot_C4R862 [cytoplasm] → 4-hydroxy-2-oxoglutarate [peroxisome] + L-glutamate [peroxisome] | several | - | PAS_chr4_0974 | -
aspartate transaminase (reversible) (No1) | L-glutamate [peroxisome] + oxaloacetate [peroxisome] + 4.1459e-07 prot_C4R862 [cytoplasm] → 2-oxoglutarate [peroxisome] + L-aspartate [peroxisome] | several | - | PAS_chr4_0974 | -
isocitrate dehydrogenase (NADP+), peroxisomal (No2) | 1.0893e-06 prot_C4R142 [cytoplasm] + pmet_r_0661 [peroxisome] → 2-oxoglutarate [peroxisome] + CO2 [peroxisome] + NADPH [peroxisome] | several | - | PAS_chr2-1_0580 | -
L-hydroxyproline reductase (NADP) (No1) | 1-pyrroline-3-hydroxy-5-carboxylic acid + 2 H+ + NADPH + 6.9444e-08 prot_C4R7S3 → L-proline + NADP(+) | cytoplasm | - | PAS_chr4_0398 | -
L-threonine deaminase (No1) | L-threonine [mitochondrion] + 9.6787e-07 prot_C4QXV5 [cytoplasm] → 2-oxobutanoate [mitochondrion] + ammonium [mitochondrion] | several | - | PAS_chr1-4_0243 | -
2-aceto-2-hydroxybutanoate synthase (arm) | 2-oxobutanoate + H+ + pyruvate → pmet_r_0016 | mitochondrion | - | (PAS_chr2-1_0864 and PAS_chr4_0228) or PAS_chr4_0228 | -
2-aceto-2-hydroxybutanoate synthase (No1) | pmet_r_0016 [mitochondrion] + 2.2957e-06 prot_C4R141 [cytoplasm] + 2.2957e-06 prot_C4R783 [cytoplasm] → (S)-2-acetyl-2-hydroxybutanoate [mitochondrion] + CO2 [mitochondrion] | several | - | PAS_chr2-1_0864 and PAS_chr4_0228 | -
ketol-acid reductoisomerase (2-aceto-2-hydroxybutanoate) (No1) | (S)-2-acetyl-2-hydroxybutanoate [mitochondrion] + H+ [mitochondrion] + NADPH [mitochondrion] + 0.00028345 prot_C4QX36 [cytoplasm] → (2R,3R)-2,3-dihydroxy-3-methylpentanoate [mitochondrion] + NADP(+) [mitochondrion] | several | - | PAS_chr1-1_0432 | -
dihydroxy-acid dehydratase (2,3-dihydroxy-3-methylpentanoate) | (2R,3R)-2,3-dihydroxy-3-methylpentanoate → (S)-3-methyl-2-oxopentanoate + H2O | mitochondrion | 4.2.1.9 | PAS_chr1-4_0458 | -
2-aceto-2-hydroxybutanoate synthase (No2) | pmet_r_0016 [mitochondrion] + 2.2957e-06 prot_C4R783 [cytoplasm] → (S)-2-acetyl-2-hydroxybutanoate [mitochondrion] + CO2 [mitochondrion] | several | - | PAS_chr4_0228 | -
nucleoside diphosphate kinase (No1) | ATP + dADP + 1.3323e-07 prot_C4R300 → ADP + dATP | cytoplasm | - | PAS_chr2-2_0059 | -
nucleoside diphosphate kinase (No1) | ATP + dCDP + 1.3323e-07 prot_C4R300 → ADP + dCTP | cytoplasm | - | PAS_chr2-2_0059 | -
nucleoside diphosphate kinase (No1) | ATP + dGDP + 1.3323e-07 prot_C4R300 → ADP + dGTP | cytoplasm | - | PAS_chr2-2_0059 | -
nucleoside diphosphate kinase (No1) | ATP + dTDP + 1.3323e-07 prot_C4R300 → ADP + dTTP | cytoplasm | - | PAS_chr2-2_0059 | -
nucleoside diphosphate kinase (No1) | ATP + GDP + 1.3323e-07 prot_C4R300 → ADP + GTP | cytoplasm | - | PAS_chr2-2_0059 | -
nucleoside diphosphate kinase (No1) | ATP + IDP + 1.3323e-07 prot_C4R300 → ADP + ITP | cytoplasm | - | PAS_chr2-2_0059 | -
nucleoside-diphosphate kinase (ATP:UDP) (No1) | ATP + UDP + 1.3323e-07 prot_C4R300 → ADP + UTP | cytoplasm | - | PAS_chr2-2_0059 | -
porphobilinogen synthase (No1) | 2 5-aminolevulinate + 1.7253e-05 prot_C4R7U2 → H+ + 2 H2O + porphobilinogen | cytoplasm | - | PAS_chr4_0418 | -
proline oxidase (NAD) (No1) | FAD [mitochondrion] + L-proline [mitochondrion] + 8.2919e-06 prot_C4QVR0 [cytoplasm] → 1-pyrroline-5-carboxylate [mitochondrion] + FADH2 [mitochondrion] | several | - | PAS_chr1-3_0269 | -
protoporphyrinogen oxidase (No1) | 3 oxygen [mitochondrion] + 2 protoporphyrinogen [mitochondrion] + 1.9701e-05 prot_C4R6Q7 [cytoplasm] → 6 H2O [mitochondrion] + 2 protoporphyrin [mitochondrion] | several | - | PAS_chr4_0055 | -
ferrochelatase | iron(2+) + protoporphyrin → ferroheme b + 2 H+ | mitochondrion | 4.99.1.1 | PAS_chr3_0264 | -
Heme O synthase | farnesyl diphosphate + ferroheme b + H2O → diphosphate + heme o | mitochondrion | 2.5.1.- | PAS_chr1-3_0194 | -
purine-nucleoside phosphorylase (No1) | nicotinamide ribose + phosphate + 2.4452e-06 prot_C4QW73 → alpha-D-ribose 1-phosphate(2-) + H+ + nicotinamide | cytoplasm | - | PAS_chr1-1_0132 | -
pyrroline-5-carboxylate reductase (No1) | 1-pyrroline-5-carboxylate + 2 H+ + NADPH + 6.9444e-08 prot_C4R7S3 → L-proline + NADP(+) | cytoplasm | - | PAS_chr4_0398 | -
pyruvate dehydrogenase (No1) | CoA [mitochondrion] + NAD [mitochondrion] + pyruvate [mitochondrion] + 5.7156e-07 prot_C4R312 [cytoplasm] + 5.7156e-07 prot_C4QVY5 [cytoplasm] + 5.7156e-07 prot_C4QXW5 [cytoplasm] + 5.7156e-07 prot_C4QYX8 [cytoplasm] + 5.7156e-07 prot_C4R290 [cytoplasm] → acetyl-CoA [mitochondrion] + CO2 [mitochondrion] + NADH [mitochondrion] | several | - | PAS_chr1-4_0593 and PAS_chr2-2_0294 and PAS_chr2-2_0048 and PAS_chr1-4_0254 and PAS_chr1-1_0050 | -
S-adenosyl-L-methionine:3-hexaprenyl-4,5-dihydroxylate O-methyltransferase (No1) | 3-hexaprenyl-4,5-dihydroxybenzoic acid [mitochondrion] + S-adenosyl-L-methionine [mitochondrion] + 1.3623e-06 prot_C4QWB1 [cytoplasm] + 1.3623e-06 prot_C4QYD1 [cytoplasm] + 1.3623e-06 prot_C4QYX6 [cytoplasm] + 1.3623e-06 prot_C4R1P4 [cytoplasm] + 1.3623e-06 prot_C4R280 [cytoplasm] + 1.3623e-06 prot_C4R3R0 [cytoplasm] + 1.3623e-06 prot_C4R5D8 [cytoplasm] → 3-hexaprenyl-4-hydroxy-5-methoxybenzoic acid [mitochondrion] + H+ [mitochondrion] + S-adenosyl-L-homocysteine [mitochondrion] | several | - | PAS_chr3_0725 and PAS_chr1-4_0692 and PAS_chr2-2_0303 and PAS_chr1-4_0406 and PAS_chr2-1_0763 and PAS_chr3_0169 and PAS_chr1-1_0169 | -
squalene epoxidase (NAD) (No1) | H+ [endoplasmic reticulum] + NADH [endoplasmic reticulum] + oxygen [endoplasmic reticulum] + squalene [endoplasmic reticulum] + 0.003655 prot_C4R3L8 [cytoplasm] → (S)-2,3-epoxysqualene [endoplasmic reticulum] + H2O [endoplasmic reticulum] + NAD [endoplasmic reticulum] | several | - | PAS_chr3_0124 | -
squalene epoxidase (NADP) (No1) | H+ [endoplasmic reticulum] + NADPH [endoplasmic reticulum] + oxygen [endoplasmic reticulum] + squalene [endoplasmic reticulum] + 0.003655 prot_C4R3L8 [cytoplasm] → (S)-2,3-epoxysqualene [endoplasmic reticulum] + H2O [endoplasmic reticulum] + NADP(+) [endoplasmic reticulum] | several | - | PAS_chr3_0124 | -
tetrahydrofolate aminomethyltransferase (No1) | 5,10-methenyl-THF [mitochondrion] + H2O [mitochondrion] + 3.0899e-07 prot_C4QZ66 [cytoplasm] + 3.0899e-07 prot_C4QZB1 [cytoplasm] + 3.0899e-07 prot_C4R312 [cytoplasm] → 5-formyltetrahydrofolic acid [mitochondrion] + H+ [mitochondrion] | several | - | PAS_FragB_0009 and PAS_chr2-2_0048 and PAS_FragB_0053 | -
uroporphyrinogen-III synthase (No1) | preuroporphyrinogen + 3.1211e-07 prot_C4R0Z2 → H2O + uroporphyrinogen III | cytoplasm | - | PAS_chr2-1_0533 | -
uroporphyrinogen decarboxylase (uroporphyrinogen III) (No1) | 4 H+ + uroporphyrinogen III + 0.00087627 prot_C4R629 → 4 CO2 + coproporphyrinogen III | cytoplasm | - | PAS_chr3_0954 | -
coproporphyrinogen oxidase (O2 required) (No1) | coproporphyrinogen III + 2 H+ + oxygen + 0.01634 prot_C4R617 → 2 CO2 + 2 H2O + protoporphyrinogen | cytoplasm | - | PAS_chr3_0943 | -
B-ketoacyl-CoA reductase ((S)-3-hydroxytetradecanoyl-CoA) (No1) | H+ [endoplasmic reticulum membrane] + 3-oxotetradecanoyl-CoA [endoplasmic reticulum membrane] + NADPH [endoplasmic reticulum membrane] + 8.5734e-10 prot_C4R7N6 [cytoplasm] → NADP(+) [endoplasmic reticulum membrane] + (S)-3-hydroxytetradecanoyl-CoA [endoplasmic reticulum membrane] | several | - | PAS_chr4_0368 | -
B-hydroxyacyl-CoA dehydratase (trans-tetradec-2-enoyl-CoA) (No1) | (S)-3-hydroxytetradecanoyl-CoA [endoplasmic reticulum membrane] + 6.3131e-11 prot_C4R3W7 [cytoplasm] → H2O [endoplasmic reticulum membrane] + trans-tetradec-2-enoyl-CoA [endoplasmic reticulum membrane] | several | - | PAS_chr3_0222 | -
trans-2-enoyl-CoA reductase (n-C14:0CoA) | H+ + NADPH + trans-tetradec-2-enoyl-CoA → myristoyl-CoA + NADP(+) | endoplasmic reticulum membrane | 1.3.1.93 | PAS_chr4_0780 | -
B-hydroxyacyl-CoA dehydratase (trans-tetradec-2-enoyl-CoA) (reversible) (No1) | H2O [endoplasmic reticulum membrane] + trans-tetradec-2-enoyl-CoA [endoplasmic reticulum membrane] + 6.3131e-11 prot_C4R3W7 [cytoplasm] → (S)-3-hydroxytetradecanoyl-CoA [endoplasmic reticulum membrane] | several | - | PAS_chr3_0222 | -
B-ketoacyl-CoA reductase ((S)-3-hydroxypalmitoyl-CoA) (No1) | H+ [endoplasmic reticulum membrane] + 3-oxopalmitoyl-CoA [endoplasmic reticulum membrane] + NADPH [endoplasmic reticulum membrane] + 8.5734e-10 prot_C4R7N6 [cytoplasm] → NADP(+) [endoplasmic reticulum membrane] + (S)-3-hydroxypalmitoyl-CoA [endoplasmic reticulum membrane] | several | - | PAS_chr4_0368 | -
B-hydroxyacyl-CoA dehydratase (trans-hexadec-2-enoyl-CoA) (No1) | (S)-3-hydroxypalmitoyl-CoA [endoplasmic reticulum membrane] + 6.3131e-11 prot_C4R3W7 [cytoplasm] → H2O [endoplasmic reticulum membrane] + trans-hexadec-2-enoyl-CoA [endoplasmic reticulum membrane] | several | - | PAS_chr3_0222 | -
trans-2-enoyl-CoA reductase (n-C16:0CoA) | H+ + NADPH + trans-hexadec-2-enoyl-CoA → palmitoyl-CoA + NADP(+) | endoplasmic reticulum membrane | 1.3.1.93 | PAS_chr4_0780 | -
glycerol-3-phosphate acyltransferase (16:0), ER membrane | palmitoyl-CoA + glycerol 3-phosphate → CoA + 1-acyl-sn-glycerol 3-phosphate (16:0) | endoplasmic reticulum membrane | 2.3.1.15, 2.3.1.42 | PAS_chr3_0073 or PAS_chr1-3_0081 | -
1-acyl-sn-glycerol-3-phosphate acyltransferase (1-16:0, 2-16:1), ER membrane | palmitoleoyl-CoA(4-) + 1-acyl-sn-glycerol 3-phosphate (16:0) → CoA + phosphatidate (1-16:0, 2-16:1) | endoplasmic reticulum membrane | 2.3.1.23, 2.3.1.51 | PAS_chr3_0271 | -
1-acyl-sn-glycerol-3-phosphate acyltransferase (1-16:0, 2-18:1), ER membrane (arm) | oleoyl-CoA + 1-acyl-sn-glycerol 3-phosphate (16:0) → pmet_r_2333 | endoplasmic reticulum membrane | - | PAS_chr1-3_0156 or PAS_chr3_0271 | -
1-acyl-sn-glycerol-3-phosphate acyltransferase (1-16:0, 2-18:1), ER membrane (No1) | pmet_r_2333 [endoplasmic reticulum membrane] + 0.0037037 prot_C4QVE4 [cytoplasm] → CoA [endoplasmic reticulum membrane] + phosphatidate (1-16:0, 2-18:1) [endoplasmic reticulum membrane] | several | - | PAS_chr1-3_0156 | -
1-acyl-sn-glycerol-3-phosphate acyltransferase (1-16:0, 2-18:1), ER membrane (No2) | pmet_r_2333 [endoplasmic reticulum membrane] + 0.0037037 prot_C4R424 [cytoplasm] → CoA [endoplasmic reticulum membrane] + phosphatidate (1-16:0, 2-18:1) [endoplasmic reticulum membrane] | several | - | PAS_chr3_0271 | -
dihydroxyacetone phosphate acyltransferase (16:0), ER membrane | palmitoyl-CoA + dihydroxyacetone phosphate → CoA + acylglycerone phosphate (16:0) | endoplasmic reticulum membrane | 2.3.1.15, 2.3.1.42 | PAS_chr3_0073 or PAS_chr1-3_0081 | -
elongase II (3-oxooctadecanoyl-CoA) (No1) | malonyl-CoA [endoplasmic reticulum membrane] + H+ [endoplasmic reticulum membrane] + palmitoyl-CoA [endoplasmic reticulum membrane] + 2.7778e-07 prot_C4R513 [cytoplasm] → CO2 [endoplasmic reticulum membrane] + CoA [endoplasmic reticulum membrane] + 3-oxooctadecanoyl-CoA [endoplasmic reticulum membrane] | several | - | PAS_chr3_0602 | -
B-ketoacyl-CoA reductase (3-hydroxyoctadecanoyl-CoA) (No1) | H+ [endoplasmic reticulum membrane] + 3-oxooctadecanoyl-CoA [endoplasmic reticulum membrane] + NADPH [endoplasmic reticulum membrane] + 8.5734e-10 prot_C4R7N6 [cytoplasm] → NADP(+) [endoplasmic reticulum membrane] + 3-hydroxyoctadecanoyl-CoA [endoplasmic reticulum membrane] | several | - | PAS_chr4_0368 | -
B-hydroxyacyl-CoA dehydratase (trans-octadec-2-enoyl-CoA) (No1) | 3-hydroxyoctadecanoyl-CoA [endoplasmic reticulum membrane] + 6.3131e-11 prot_C4R3W7 [cytoplasm] → H2O [endoplasmic reticulum membrane] + trans-octadec-2-enoyl-CoA [endoplasmic reticulum membrane] | several | - | PAS_chr3_0222 | -
trans-2-enoyl-CoA reductase (n-C18:0CoA) | H+ + NADPH + trans-octadec-2-enoyl-CoA → stearoyl-CoA + NADP(+) | endoplasmic reticulum membrane | 1.3.1.93 | PAS_chr4_0780 | -
glycerol-3-phosphate acyltransferase (18:0), ER membrane | stearoyl-CoA + glycerol 3-phosphate → CoA + 1-acyl-sn-glycerol 3-phosphate (18:0) | endoplasmic reticulum membrane | 2.3.1.15, 2.3.1.42 | PAS_chr3_0073 or PAS_chr1-3_0081 | -
1-acyl-sn-glycerol-3-phosphate acyltransferase (1-18:0, 2-16:1), ER membrane | palmitoleoyl-CoA(4-) + 1-acyl-sn-glycerol 3-phosphate (18:0) → CoA + phosphatidate (1-18:0, 2-16:1) | endoplasmic reticulum membrane | 2.3.1.23, 2.3.1.51 | PAS_chr3_0271 | -

Subsystem: Biosynthesis of secondary metabolites